Pathway: Steroid hormone biosynthesis - Boleophthalmus pectinirostris (great blue-spotted mudskipper)
KEGG pathway bpec00140
Organism: Boleophthalmus pectinirostris (great blue-spotted mudskipper) (Eukaryotes > Animals > Fishes > other Teleostei)
Genes are placed on KEGG's reference pathway by orthology. The organism may not use every step.
Class: Metabolism > Lipid metabolism

Steroid hormones derived from cholesterol are a class of biologically active compounds in vertebrates. The cholesterol side-chain cleavage enzyme CYP11A1 catalyzes conversion of cholesterol, a C27 compound, to the first C21 steroid, pregnenolone, which is converted by a bifunctional enzyme complex to the gestagen hormone, progesterone. Pregnenolone and progesterone are the starting materials for the three groups of steroids: C21 steroids of glucocorticoids and mineralocorticoids, C19 steroids of androgens, and C18 steroids of estrogens. (i) Progesterone is converted by hydroxylations at carbons 21 and 11 to corticosterone, which is further modified by hydroxylation and oxydoreduction at carbon 18 to yield aldosterone, a mineralcorticoid. Cortisol, the main glucocorticoid, is formed from 17alpha-hydroxyprogesterone with 11-deoxycortisol as an intermediate. (ii) Male hormone testosterone is formed from pregnenolone by two pathways, delta5 pathway via dehydroepiandrosterone and delta4 pathway via androstenedione. The enzyme CYP17A1 is responsible for the 17,20 lyase and 17alpha-hydroxylase activities in respective pathways. (iii) Female hormones estrone and estradiol are formed from testosterone and 4-androstene-3,17-dione by oxidative removal of the C19 methyl group and subsequent aromatization of ring A. In addition to these three groups, recent studies show that there is another group, termed neurosteroids, synthesized in the brain rather than the peripheral endocrine gland.

## Steroid hormone biosynthesis, cholesterol => pregnenolone => progesterone (module M00107, complete in this genome)
Step 1: Cholesterol => 20alpha-Hydroxycholesterol. Cholesterol + Oxygen + 2 H+ + 2 Reduced adrenal ferredoxin <=> 20alpha-Hydroxycholesterol + H2O + 2 Oxidized adrenal ferredoxin (R01454, EC 1.14.15.6). Catalysed by cholesterol monooxygenase (side-chain-cleaving): 110163820.
Step 2: 20alpha-Hydroxycholesterol => 20alpha,22beta-Dihydroxycholesterol. 20alpha-Hydroxycholesterol + Oxygen + 2 Reduced adrenal ferredoxin + 2 H+ <=> 20alpha,22beta-Dihydroxycholesterol + H2O + 2 Oxidized adrenal ferredoxin (R04854, EC 1.14.15.6). Catalysed by cholesterol monooxygenase (side-chain-cleaving): 110163820.
Step 3: From the substrate of step 1: Cholesterol => 22(R)-Hydroxycholesterol. Cholesterol + Oxygen + 2 Reduced adrenal ferredoxin + 2 H+ <=> 22(R)-Hydroxycholesterol + H2O + 2 Oxidized adrenal ferredoxin (R02723, EC 1.14.15.6). Catalysed by cholesterol monooxygenase (side-chain-cleaving): 110163820.
Step 4: 22(R)-Hydroxycholesterol => 20alpha,22beta-Dihydroxycholesterol. 22(R)-Hydroxycholesterol + Oxygen + 2 Reduced adrenal ferredoxin + 2 H+ <=> 20alpha,22beta-Dihydroxycholesterol + H2O + 2 Oxidized adrenal ferredoxin (R04855, EC 1.14.15.6). Catalysed by cholesterol monooxygenase (side-chain-cleaving): 110163820.
Step 5: 20alpha,22beta-Dihydroxycholesterol => Pregnenolone. 20alpha,22beta-Dihydroxycholesterol + Oxygen + 2 Reduced adrenal ferredoxin + 2 H+ <=> 4-Methylpentanal + Pregnenolone + 2 H2O + 2 Oxidized adrenal ferredoxin (R03933, EC 1.14.15.6). Catalysed by cholesterol monooxygenase (side-chain-cleaving): 110163820.
Step 6: Pregnenolone <=> Progesterone. Pregnenolone + NAD+ <=> Progesterone + NADH + H+ (R02216, EC 1.1.1.145, 5.3.3.1). Catalysed by 3beta-hydroxy-Delta5-steroid dehydrogenase / steroid Delta-isomerase: hsd3b1 (110156192).

## C19/C18-Steroid hormone biosynthesis, pregnenolone => androstenedione => estrone (module M00110, complete in this genome)
Step 1: Pregnenolone => 17alpha-Hydroxypregnenolone. Pregnenolone + [Reduced NADPH---hemoprotein reductase] + Oxygen <=> 17alpha-Hydroxypregnenolone + [Oxidized NADPH---hemoprotein reductase] + H2O (R03783, EC 1.14.14.19). Catalysed by steroid 17alpha-monooxygenase / 17alpha-hydroxyprogesterone deacetylase: cyp17a1 (110156961), 110160276.
Step 2: 17alpha-Hydroxypregnenolone => Dehydroepiandrosterone. 17alpha-Hydroxypregnenolone + [Reduced NADPH---hemoprotein reductase] + Oxygen <=> Dehydroepiandrosterone + Acetate + [Oxidized NADPH---hemoprotein reductase] + H2O (R08517, EC 1.14.14.32). Catalysed by steroid 17alpha-monooxygenase / 17alpha-hydroxyprogesterone deacetylase: cyp17a1, 110160276.
Step 3: Dehydroepiandrosterone => Androstenedione. Dehydroepiandrosterone + NAD+ <=> Androstenedione + NADH + H+ (R01837, EC 1.1.1.145, 5.3.3.1). Catalysed by 3beta-hydroxy-Delta5-steroid dehydrogenase / steroid Delta-isomerase: hsd3b1.
Step 4: Androstenedione => 19-Hydroxyandrost-4-ene-3,17-dione. Androstenedione + [Reduced NADPH---hemoprotein reductase] + Oxygen <=> 19-Hydroxyandrost-4-ene-3,17-dione + [Oxidized NADPH---hemoprotein reductase] + H2O (R01840, EC 1.14.14.14). Catalysed by aromatase: cyp19a1a (110172912), cyp19a1b (110169315).
Step 5: 19-Hydroxyandrost-4-ene-3,17-dione => 19-Oxoandrost-4-ene-3,17-dione. 19-Hydroxyandrost-4-ene-3,17-dione + [Reduced NADPH---hemoprotein reductase] + Oxygen <=> 19-Oxoandrost-4-ene-3,17-dione + [Oxidized NADPH---hemoprotein reductase] + 2 H2O (R04759, EC 1.14.14.14). Catalysed by aromatase: cyp19a1a, cyp19a1b.
Step 6: 19-Oxoandrost-4-ene-3,17-dione => Estrone. 19-Oxoandrost-4-ene-3,17-dione + Oxygen + [Reduced NADPH---hemoprotein reductase] <=> Estrone + Formate + [Oxidized NADPH---hemoprotein reductase] + H2O (R02351, EC 1.14.14.14). Catalysed by aromatase: cyp19a1a, cyp19a1b.

## C19-Steroid hormone biosynthesis, pregnenolone => testosterone => dihydrotestosterone (module M00976, complete in this genome)
Step 1: Pregnenolone => 17alpha-Hydroxypregnenolone. Reaction R03783 (cyp17a1, 110160276), as in step 1 of module M00110.
Step 2: 17alpha-Hydroxypregnenolone => Dehydroepiandrosterone. Reaction R08517 (cyp17a1, 110160276), as in step 2 of module M00110.
Step 3: Dehydroepiandrosterone => Androstenedione. Reaction R01837 (hsd3b1), as in step 3 of module M00110.
Step 4: Androstenedione <=> Testosterone. Testosterone + NAD+ <=> Androstenedione + NADH + H+ (R01836, EC 1.1.1.239). Catalysed by 17beta-estradiol 17-dehydrogenase / 3alpha(17beta)-hydroxysteroid dehydrogenase (NAD+): hsd17b2 (110162637); 17beta-estradiol 17-dehydrogenase / 3alpha(17beta)-hydroxysteroid dehydrogenase (NAD+) / 3-oxoacyl-[acyl-carrier protein] reductase alpha subunit: hsd17b8 (110173336). Alternatively: Testosterone + NADP+ <=> Androstenedione + NADPH + H+ (R01838, EC 1.1.1.64). Catalysed by testosterone 17beta-dehydrogenase (NADP+): hsd17b3 (110167040).
Step 5: Testosterone => Dihydrotestosterone. Dihydrotestosterone + NADP+ <=> Testosterone + NADPH + H+ (R02497, EC 1.3.1.22). Catalysed by 3-oxo-5-alpha-steroid 4-dehydrogenase 1: srd5a1 (110167484); 3-oxo-5-alpha-steroid 4-dehydrogenase 2: 110153623, srd5a2b (110157251); 3-oxo-5-alpha-steroid 4-dehydrogenase 3 / polyprenol reductase: srd5a3 (110154923).

## C21-Steroid hormone biosynthesis, progesterone => cortisol/cortisone (module M00109, complete in this genome)
Step 1: Progesterone => 17alpha-Hydroxyprogesterone. Progesterone + [Reduced NADPH---hemoprotein reductase] + Oxygen <=> 17alpha-Hydroxyprogesterone + [Oxidized NADPH---hemoprotein reductase] + H2O (R02211, EC 1.14.14.19). Catalysed by steroid 17alpha-monooxygenase / 17alpha-hydroxyprogesterone deacetylase: cyp17a1, 110160276.
Step 2: 17alpha-Hydroxyprogesterone => 11-Deoxycortisol. 17alpha-Hydroxyprogesterone + [Reduced NADPH---hemoprotein reductase] + Oxygen <=> 11-Deoxycortisol + [Oxidized NADPH---hemoprotein reductase] + H2O (R03326, EC 1.14.14.16). Catalysed by steroid 21-monooxygenase: cyp21a2 (110171734).
Step 3: 11-Deoxycortisol => Cortisol. 11-Deoxycortisol + 2 Reduced ferredoxin + Oxygen + 2 H+ <=> Cortisol + 2 Oxidized ferredoxin + H2O (R02843, EC 1.14.15.4). Catalysed by steroid 11beta-monooxygenase: 110163163.
Step 4: Cortisol => Cortisone. Cortisol + NAD+ <=> Cortisone + NADH + H+ (R02834, EC 1.1.1.-). Catalysed by corticosteroid 11-beta-dehydrogenase isozyme 2: hsd11b2 (110169004). Alternatively: Cortisol + NADP+ <=> Cortisone + NADPH + H+ (R02836, EC 1.1.1.146). Catalysed by corticosteroid 11-beta-dehydrogenase isozyme 1: 110174076, 110174094.

## C19-Steroid hormone biosynthesis (androgen backdoor pathway), pregnenolone => androsterone => dihydrotestosterone (module M00977, partly present)
Step 1: Pregnenolone => 17alpha-Hydroxypregnenolone. Reaction R03783 (cyp17a1, 110160276), as in step 1 of module M00110.
Step 2: 17alpha-Hydroxypregnenolone <=> 17alpha-Hydroxyprogesterone. 17alpha-Hydroxypregnenolone + NAD+ <=> 17alpha-Hydroxyprogesterone + NADH + H+ (R03327, EC 1.1.1.145, 5.3.3.1). Catalysed by 3beta-hydroxy-Delta5-steroid dehydrogenase / steroid Delta-isomerase: hsd3b1.
Step 3: 17alpha-Hydroxyprogesterone => 5alpha-Pregnan-17alpha-ol-3,20-dione. 5alpha-Pregnan-17alpha-ol-3,20-dione + NADP+ <=> 17alpha-Hydroxyprogesterone + NADPH + H+ (R13215, EC 1.3.1.22). Catalysed by 3-oxo-5-alpha-steroid 4-dehydrogenase 1: srd5a1.
Step 4: 5alpha-Pregnan-17alpha-ol-3,20-dione => 5alpha-Pregnane-3alpha,17alpha-diol-20-one. Reaction R13216 or R13217. No gene is listed for this step.
Step 5: 5alpha-Pregnane-3alpha,17alpha-diol-20-one => Androsterone. 5alpha-Pregnane-3alpha,17alpha-diol-20-one + [Reduced NADPH---hemoprotein reductase] + Oxygen <=> Androsterone + Acetate + [Oxidized NADPH---hemoprotein reductase] + H2O (R13218, EC 1.14.14.32). Catalysed by steroid 17alpha-monooxygenase / 17alpha-hydroxyprogesterone deacetylase: cyp17a1, 110160276.
Step 6: Androsterone => Androstan-3alpha,17beta-diol. Androsterone + NADPH + H+ <=> Androstan-3alpha,17beta-diol + NADP+ (R13219, EC 1.1.1.64). Catalysed by testosterone 17beta-dehydrogenase (NADP+): hsd17b3.
Step 7: Androstan-3alpha,17beta-diol => Dihydrotestosterone. Reaction R04330 or R08963. No gene is listed for this step.

## C21-Steroid hormone biosynthesis, progesterone => corticosterone/aldosterone (module M00108, partly present)
Step 1: Progesterone => 11-Deoxycorticosterone. Progesterone + [Reduced NADPH---hemoprotein reductase] + Oxygen <=> 11-Deoxycorticosterone + [Oxidized NADPH---hemoprotein reductase] + H2O (R02213, EC 1.14.14.16). Catalysed by steroid 21-monooxygenase: cyp21a2.
Step 2: 11-Deoxycorticosterone => Corticosterone. 11-Deoxycorticosterone + 2 Reduced ferredoxin + Oxygen + 2 H+ <=> Corticosterone + 2 Oxidized ferredoxin + H2O (R03851, EC 1.14.15.4). Catalysed by steroid 11beta-monooxygenase: 110163163.
Step 3: Corticosterone => 18-Hydroxycorticosterone. Reaction R03262. No gene is listed for this step.
Step 4: 18-Hydroxycorticosterone => Aldosterone. Reaction R03263. No gene is listed for this step.

## Further reactions
  Pregnenolone => 21-Hydroxypregnenolone. Pregnenolone + [Reduced NADPH---hemoprotein reductase] + Oxygen <=> 21-Hydroxypregnenolone + [Oxidized NADPH---hemoprotein reductase] + H2O (R03784, EC 1.14.14.16). Catalysed by steroid 21-monooxygenase: cyp21a2.
  21-Hydroxypregnenolone => 11-Deoxycorticosterone. 21-Hydroxypregnenolone + NAD+ <=> 11-Deoxycorticosterone + NADH + H+ (R04163, EC 1.1.1.145, 5.3.3.1). Catalysed by 3beta-hydroxy-Delta5-steroid dehydrogenase / steroid Delta-isomerase: hsd3b1.
  11-Deoxycorticosterone => 5alpha-Dihydrodeoxycorticosterone. 11-Deoxycorticosterone + NADPH + H+ <=> 5alpha-Dihydrodeoxycorticosterone + NADP+ (R08954, EC 1.3.1.22). Catalysed by 3-oxo-5-alpha-steroid 4-dehydrogenase 1: srd5a1; 3-oxo-5-alpha-steroid 4-dehydrogenase 2: 110153623, srd5a2b; 3-oxo-5-alpha-steroid 4-dehydrogenase 3 / polyprenol reductase: srd5a3.
  Pregnenolone => 3beta-Hydroxypregn-5-en-20-one sulfate. Pregnenolone + Sulfate <=> 3beta-Hydroxypregn-5-en-20-one sulfate + H2O (R08942, EC 3.1.6.2). Catalysed by steryl-sulfatase: sts (110156608).
  Pregnenolone => 3beta-Hydroxypregn-5-en-20-one sulfate. Pregnenolone + 3'-Phosphoadenylyl sulfate <=> 3beta-Hydroxypregn-5-en-20-one sulfate + Adenosine 3',5'-bisphosphate (R08978, EC 2.8.2.2). Catalysed by alcohol sulfotransferase: 110165533, sult2st3 (110171716), 110153228, 110153229.
  17alpha-Hydroxypregnenolone => 17alpha,21-Dihydroxypregnenolone. 17alpha-Hydroxypregnenolone + [Reduced NADPH---hemoprotein reductase] + Oxygen <=> 17alpha,21-Dihydroxypregnenolone + [Oxidized NADPH---hemoprotein reductase] + H2O (R04675, EC 1.14.14.16). Catalysed by steroid 21-monooxygenase: cyp21a2.
  17alpha,21-Dihydroxypregnenolone => 11-Deoxycortisol. 11-Deoxycortisol + H+ + NADH <=> 17alpha,21-Dihydroxypregnenolone + NAD+ (R04849, EC 1.1.1.145, 5.3.3.1). Catalysed by 3beta-hydroxy-Delta5-steroid dehydrogenase / steroid Delta-isomerase: hsd3b1.
  17alpha,21-Dihydroxypregnenolone => 11beta,17alpha,21-Trihydroxypregnenolone. 17alpha,21-Dihydroxypregnenolone + 2 Reduced ferredoxin + Oxygen + 2 H+ <=> 11beta,17alpha,21-Trihydroxypregnenolone + 2 Oxidized ferredoxin + H2O (R04850, EC 1.14.15.4). Catalysed by steroid 11beta-monooxygenase: 110163163.
  11beta,17alpha,21-Trihydroxypregnenolone => Cortisol. Cortisol + H+ + NADH <=> 11beta,17alpha,21-Trihydroxypregnenolone + NAD+ (R02840, EC 1.1.1.145, 5.3.3.1). Catalysed by 3beta-hydroxy-Delta5-steroid dehydrogenase / steroid Delta-isomerase: hsd3b1.
  Cortisol => Dihydrocortisol. Dihydrocortisol + NADP+ <=> Cortisol + NADPH + H+ (R02841, EC 1.3.1.3). Catalysed by 3-oxo-5-beta-steroid 4-dehydrogenase: 110168059, 110164799.
  11beta-Hydroxyandrost-4-ene-3,17-dione => Adrenosterone. 11beta-Hydroxyandrost-4-ene-3,17-dione + NADP+ <=> Adrenosterone + NADPH + H+ (R04758, EC 1.1.1.146). Catalysed by corticosteroid 11-beta-dehydrogenase isozyme 1: 110174076, 110174094.
  11beta-Hydroxyandrost-4-ene-3,17-dione => 11beta,17beta-Dihydroxy-4-androsten-3-one. 11beta,17beta-Dihydroxy-4-androsten-3-one + NAD+ <=> 11beta-Hydroxyandrost-4-ene-3,17-dione + NADH + H+ (R08945, EC 1.1.1.62). Catalysed by 17beta-estradiol 17-dehydrogenase: hsd17b1 (110159491); 17beta-estradiol 17-dehydrogenase / very-long-chain 3-oxoacyl-CoA reductase: hsd17b12a (110160324), hsd17b12b (110162559), hsd20b2 (110158370); 17beta-estradiol 17-dehydrogenase / 3alpha(17beta)-hydroxysteroid dehydrogenase (NAD+): hsd17b2; 17beta-estradiol 17-dehydrogenase / 3alpha(17beta)-hydroxysteroid dehydrogenase (NAD+) / 3-oxoacyl-[acyl-carrier protein] reductase alpha subunit: hsd17b8; 17beta-estradiol 17-dehydrogenase / 3beta-hydroxysteroid 3-dehydrogenase: hsd17b7 (110173518), hsd17b7 (110174039).
  11beta-Hydroxyandrost-4-ene-3,17-dione => 11beta,17beta-Dihydroxy-4-androsten-3-one. 11beta,17beta-Dihydroxy-4-androsten-3-one + NADP+ <=> 11beta-Hydroxyandrost-4-ene-3,17-dione + NADPH + H+ (R08980, EC 1.1.1.62). Catalysed by 17beta-estradiol 17-dehydrogenase: hsd17b1; 17beta-estradiol 17-dehydrogenase / very-long-chain 3-oxoacyl-CoA reductase: hsd17b12a, hsd17b12b, hsd20b2; 17beta-estradiol 17-dehydrogenase / 3alpha(17beta)-hydroxysteroid dehydrogenase (NAD+): hsd17b2; 17beta-estradiol 17-dehydrogenase / 3alpha(17beta)-hydroxysteroid dehydrogenase (NAD+) / 3-oxoacyl-[acyl-carrier protein] reductase alpha subunit: hsd17b8; 17beta-estradiol 17-dehydrogenase / 3beta-hydroxysteroid 3-dehydrogenase: hsd17b7.
  17alpha-Hydroxyprogesterone => 21-Deoxycortisol. 17alpha-Hydroxyprogesterone + 2 Reduced ferredoxin + Oxygen + 2 H+ <=> 21-Deoxycortisol + 2 Oxidized ferredoxin + H2O (R03329, EC 1.14.15.4). Catalysed by steroid 11beta-monooxygenase: 110163163.
  21-Deoxycortisol => Cortisol. 21-Deoxycortisol + [Reduced NADPH---hemoprotein reductase] + Oxygen <=> Cortisol + [Oxidized NADPH---hemoprotein reductase] + H2O (R02838, EC 1.14.14.16). Catalysed by steroid 21-monooxygenase: cyp21a2.
  21-Deoxycortisol => 11beta-Hydroxyandrost-4-ene-3,17-dione. 21-Deoxycortisol + [Reduced NADPH---hemoprotein reductase] + Oxygen <=> 11beta-Hydroxyandrost-4-ene-3,17-dione + Acetate + [Oxidized NADPH---hemoprotein reductase] + H2O (R13460, EC 1.14.14.32). Catalysed by steroid 17alpha-monooxygenase / 17alpha-hydroxyprogesterone deacetylase: cyp17a1, 110160276.
  17alpha-Hydroxyprogesterone => Androstenedione. 17alpha-Hydroxyprogesterone + [Reduced NADPH---hemoprotein reductase] + Oxygen <=> Androstenedione + Acetate + [Oxidized NADPH---hemoprotein reductase] + H2O (R08518, EC 1.14.14.32). Catalysed by steroid 17alpha-monooxygenase / 17alpha-hydroxyprogesterone deacetylase: cyp17a1, 110160276.
  Androstenedione => 5beta-Androstane-3,17-dione. 5beta-Androstane-3,17-dione + NADP+ <=> H+ + NADPH + Androstenedione (R01835, EC 1.3.1.3). Catalysed by 3-oxo-5-beta-steroid 4-dehydrogenase: 110168059, 110164799.
  Etiocholanolone => Etiocholan-3alpha-ol-17-one 3-glucuronide. Etiocholanolone + UDP-glucuronate <=> Etiocholan-3alpha-ol-17-one 3-glucuronide + UDP (R04352, EC 2.4.1.17). Catalysed by glucuronosyltransferase: 110167118, 110158398, 110158418, 110156125, 110156832, 110159890, 110160273, 110160274, 110173467, 110157018, 110173814, 110169249, 110168330.
  Androstenedione => 11beta-Hydroxyandrost-4-ene-3,17-dione. 2 Reduced adrenal ferredoxin + Androstenedione + Oxygen + 2 H+ <=> 11beta-Hydroxyandrost-4-ene-3,17-dione + 2 Oxidized adrenal ferredoxin + H2O (R02725, EC 1.14.15.4). Catalysed by steroid 11beta-monooxygenase: 110163163.
  Androstenedione => 5alpha-Androstane-3,17-dione. 5alpha-Androstane-3,17-dione + NADP+ <=> Androstenedione + NADPH + H+ (R10242, EC 1.3.1.22). Catalysed by 3-oxo-5-alpha-steroid 4-dehydrogenase 1: srd5a1; 3-oxo-5-alpha-steroid 4-dehydrogenase 2: 110153623, srd5a2b; 3-oxo-5-alpha-steroid 4-dehydrogenase 3 / polyprenol reductase: srd5a3.
  Androsterone => Androsterone glucuronide. Androsterone + UDP-glucuronate <=> Androsterone glucuronide + UDP (R02478, EC 2.4.1.17). Catalysed by glucuronosyltransferase: 110167118, 110158398, 110158418, 110156125, 110156832, 110159890, 110160273, 110160274, 110173467, 110157018, 110173814, 110169249, 110168330.
  5alpha-Androstane-3,17-dione => Dihydrotestosterone. 5alpha-Androstane-3,17-dione + NADPH + H+ <=> Dihydrotestosterone + NADP+ (R13220, EC 1.1.1.64). Catalysed by testosterone 17beta-dehydrogenase (NADP+): hsd17b3.
  Cholesterol => Cholesterol sulfate. Cholesterol + Sulfate <=> Cholesterol sulfate + H2O (R08941, EC 3.1.6.2). Catalysed by steryl-sulfatase: sts.
  Cholesterol => Cholesterol sulfate. Cholesterol + 3'-Phosphoadenylyl sulfate <=> Cholesterol sulfate + Adenosine 3',5'-bisphosphate (R08977, EC 2.8.2.2). Catalysed by alcohol sulfotransferase: 110165533, sult2st3, 110153228, 110153229.
  20alpha-Hydroxycholesterol => 17alpha,20alpha-Dihydroxycholesterol. 20alpha-Hydroxycholesterol + [Reduced NADPH---hemoprotein reductase] + Oxygen <=> 17alpha,20alpha-Dihydroxycholesterol + [Oxidized NADPH---hemoprotein reductase] + H2O (R04853, EC 1.14.14.19). Catalysed by steroid 17alpha-monooxygenase / 17alpha-hydroxyprogesterone deacetylase: cyp17a1, 110160276.
  17alpha,20alpha-Dihydroxycholesterol => 4-Methylpentanal + 17alpha-Hydroxypregnenolone. 17alpha,20alpha-Dihydroxycholesterol + 2 Oxygen + 4 H+ + 4 Reduced adrenal ferredoxin <=> 17alpha-Hydroxypregnenolone + 4-Methylpentanal + 3 H2O + 4 Oxidized adrenal ferredoxin (R04676, EC 1.14.15.6). Catalysed by cholesterol monooxygenase (side-chain-cleaving): 110163820.
  Progesterone => 5alpha-Pregnane-3,20-dione. 5alpha-Pregnane-3,20-dione + NADP+ <=> Progesterone + NADPH + H+ (R02208, EC 1.3.1.22). Catalysed by 3-oxo-5-alpha-steroid 4-dehydrogenase 1: srd5a1; 3-oxo-5-alpha-steroid 4-dehydrogenase 2: 110153623, srd5a2b; 3-oxo-5-alpha-steroid 4-dehydrogenase 3 / polyprenol reductase: srd5a3.
  Allopregnanolone => 5alpha-Pregnane-3alpha,17alpha-diol-20-one. Allopregnanolone + [Reduced NADPH---hemoprotein reductase] + Oxygen <=> 5alpha-Pregnane-3alpha,17alpha-diol-20-one + [Oxidized NADPH---hemoprotein reductase] + H2O (R13213, EC 1.14.14.19). Catalysed by steroid 17alpha-monooxygenase / 17alpha-hydroxyprogesterone deacetylase: cyp17a1, 110160276.
  5alpha-Pregnane-3,20-dione => 5alpha-Pregnan-17alpha-ol-3,20-dione. 5alpha-Pregnane-3,20-dione + [Reduced NADPH---hemoprotein reductase] + Oxygen <=> 5alpha-Pregnan-17alpha-ol-3,20-dione + [Oxidized NADPH---hemoprotein reductase] + H2O (R13212, EC 1.14.14.19). Catalysed by steroid 17alpha-monooxygenase / 17alpha-hydroxyprogesterone deacetylase: cyp17a1, 110160276.
  Progesterone <=> 5beta-Pregnane-3,20-dione. 5beta-Pregnane-3,20-dione + Acceptor <=> Progesterone + Reduced acceptor (R02215, EC 1.3.99.6). Catalysed by 3-oxo-5-beta-steroid 4-dehydrogenase: 110168059, 110164799.
  Progesterone => 11beta-Hydroxyprogesterone. Progesterone + 2 Reduced ferredoxin + Oxygen + 2 H+ <=> 11beta-Hydroxyprogesterone + 2 Oxidized ferredoxin + H2O (R02218, EC 1.14.15.4). Catalysed by steroid 11beta-monooxygenase: 110163163.
  11beta-Hydroxyprogesterone => Corticosterone. 11beta-Hydroxyprogesterone + [Reduced NADPH---hemoprotein reductase] + Oxygen <=> Corticosterone + [Oxidized NADPH---hemoprotein reductase] + H2O (R03849, EC 1.14.14.16). Catalysed by steroid 21-monooxygenase: cyp21a2.
  Corticosterone => 11-Dehydrocorticosterone. Corticosterone + NAD+ <=> 11-Dehydrocorticosterone + NADH + H+ (R03847, EC 1.1.1.-). Catalysed by corticosteroid 11-beta-dehydrogenase isozyme 2: hsd11b2.
  Corticosterone => 11-Dehydrocorticosterone. Corticosterone + NADP+ <=> 11-Dehydrocorticosterone + NADPH + H+ (R03848, EC 1.1.1.146). Catalysed by corticosteroid 11-beta-dehydrogenase isozyme 1: 110174076, 110174094.
  11beta-Hydroxyprogesterone => 21-Deoxycortisol. 21-Deoxycortisol + [Oxidized NADPH---hemoprotein reductase] + H2O <=> 11beta-Hydroxyprogesterone + [Reduced NADPH---hemoprotein reductase] + Oxygen (R04852, EC 1.14.14.19). Catalysed by steroid 17alpha-monooxygenase / 17alpha-hydroxyprogesterone deacetylase: cyp17a1, 110160276.
  Progesterone => 5beta-Pregnane-3,20-dione. Progesterone + NADPH + H+ <=> 5beta-Pregnane-3,20-dione + NADP+ (R02219, EC 1.3.1.3). Catalysed by 3-oxo-5-beta-steroid 4-dehydrogenase: 110168059, 110164799.
  Dehydroepiandrosterone => Dehydroepiandrosterone sulfate. 3'-Phosphoadenylyl sulfate + Dehydroepiandrosterone <=> Adenosine 3',5'-bisphosphate + Dehydroepiandrosterone sulfate (R03405, EC 2.8.2.2). Catalysed by alcohol sulfotransferase: 110165533, sult2st3, 110153228, 110153229.
  Dehydroepiandrosterone sulfate => Dehydroepiandrosterone. Dehydroepiandrosterone sulfate + H2O <=> Dehydroepiandrosterone + Sulfate (R03404, EC 3.1.6.2). Catalysed by steryl-sulfatase: sts.
  Androstenediol => Testosterone. Testosterone + H+ + NADH <=> Androstenediol + NAD+ (R02499, EC 1.1.1.145, 5.3.3.1). Catalysed by 3beta-hydroxy-Delta5-steroid dehydrogenase / steroid Delta-isomerase: hsd3b1.
  Testosterone => 5beta-Dihydrotestosterone. 5beta-Dihydrotestosterone + NADP+ <=> Testosterone + NADPH + H+ (R02498, EC 1.3.1.3). Catalysed by 3-oxo-5-beta-steroid 4-dehydrogenase: 110168059, 110164799.
  Testosterone => 19-Hydroxytestosterone. Testosterone + [Reduced NADPH---hemoprotein reductase] + Oxygen <=> 19-Hydroxytestosterone + [Oxidized NADPH---hemoprotein reductase] + H2O (R02501, EC 1.14.14.14). Catalysed by aromatase: cyp19a1a, cyp19a1b.
  19-Hydroxytestosterone => 19-Oxotestosterone. 19-Hydroxytestosterone + [Reduced NADPH---hemoprotein reductase] + Oxygen <=> 19-Oxotestosterone + [Oxidized NADPH---hemoprotein reductase] + 2 H2O (R04761, EC 1.14.14.14). Catalysed by aromatase: cyp19a1a, cyp19a1b.
  19-Oxotestosterone => Estradiol-17beta. 19-Oxotestosterone + Oxygen + [Reduced NADPH---hemoprotein reductase] <=> Estradiol-17beta + Formate + [Oxidized NADPH---hemoprotein reductase] + H2O (R03087, EC 1.14.14.14). Catalysed by aromatase: cyp19a1a, cyp19a1b.
  Estradiol-17beta <=> Estrone. Estradiol-17beta + NAD+ <=> Estrone + NADH + H+ (R02352, EC 1.1.1.62). Catalysed by 17beta-estradiol 17-dehydrogenase: hsd17b1; 17beta-estradiol 17-dehydrogenase / very-long-chain 3-oxoacyl-CoA reductase: hsd17b12a, hsd17b12b, hsd20b2; 17beta-estradiol 17-dehydrogenase / 3alpha(17beta)-hydroxysteroid dehydrogenase (NAD+): hsd17b2; 17beta-estradiol 17-dehydrogenase / 3alpha(17beta)-hydroxysteroid dehydrogenase (NAD+) / 3-oxoacyl-[acyl-carrier protein] reductase alpha subunit: hsd17b8; 17beta-estradiol 17-dehydrogenase / 3beta-hydroxysteroid 3-dehydrogenase: hsd17b7.
  2-Hydroxyestrone => 2-Methoxyestrone. 2-Hydroxyestrone + S-Adenosyl-L-methionine <=> 2-Methoxyestrone + S-Adenosyl-L-homocysteine (R04762, EC 2.1.1.6). Catalysed by catechol O-methyltransferase: 110153693, comtb (110170179), tomt (110174237).
  2-Methoxyestrone => 2-Methoxyestrone 3-glucuronide. 2-Methoxyestrone + UDP-glucuronate <=> 2-Methoxyestrone 3-glucuronide + UDP (R04353, EC 2.4.1.17). Catalysed by glucuronosyltransferase: 110167118, 110158398, 110158418, 110156125, 110156832, 110159890, 110160273, 110160274, 110173467, 110157018, 110173814, 110169249, 110168330.
  Estrone => 16alpha-Hydroxyestrone. Estrone + H+ + Oxygen + NADPH <=> 16alpha-Hydroxyestrone + NADP+ + H2O (R02356, EC 1.14.14.1). Catalysed by cytochrome P450 family 3 subfamily A: 110156796, 110158274.
  Estrone => Estrone glucuronide. Estrone + UDP-glucuronate <=> Estrone glucuronide + UDP (R02358, EC 2.4.1.17). Catalysed by glucuronosyltransferase: 110167118, 110158398, 110158418, 110156125, 110156832, 110159890, 110160273, 110160274, 110173467, 110157018, 110173814, 110169249, 110168330.
  Estradiol-17beta <=> Estrone. Estradiol-17beta + NADP+ <=> Estrone + NADPH + H+ (R02353, EC 1.1.1.62). Catalysed by 17beta-estradiol 17-dehydrogenase: hsd17b1; 17beta-estradiol 17-dehydrogenase / very-long-chain 3-oxoacyl-CoA reductase: hsd17b12a, hsd17b12b, hsd20b2; 17beta-estradiol 17-dehydrogenase / 3alpha(17beta)-hydroxysteroid dehydrogenase (NAD+): hsd17b2; 17beta-estradiol 17-dehydrogenase / 3alpha(17beta)-hydroxysteroid dehydrogenase (NAD+) / 3-oxoacyl-[acyl-carrier protein] reductase alpha subunit: hsd17b8; 17beta-estradiol 17-dehydrogenase / 3beta-hydroxysteroid 3-dehydrogenase: hsd17b7.
  2-Hydroxyestradiol => 2-Methoxy-17beta-estradiol. 2-Hydroxyestradiol + S-Adenosyl-L-methionine <=> 2-Methoxy-17beta-estradiol + S-Adenosyl-L-homocysteine (R04764, EC 2.1.1.6). Catalysed by catechol O-methyltransferase: 110153693, comtb, tomt.
  2-Methoxy-17beta-estradiol => 2-Methoxy-estradiol-17beta 3-glucuronide. 2-Methoxy-17beta-estradiol + UDP-glucuronate <=> 2-Methoxy-estradiol-17beta 3-glucuronide + UDP (R04354, EC 2.4.1.17). Catalysed by glucuronosyltransferase: 110167118, 110158398, 110158418, 110156125, 110156832, 110159890, 110160273, 110160274, 110173467, 110157018, 110173814, 110169249, 110168330.
  Estriol <=> 16alpha-Hydroxyestrone. Estriol + NAD+ <=> 16alpha-Hydroxyestrone + NADH + H+ (R04681, EC 1.1.1.62). Catalysed by 17beta-estradiol 17-dehydrogenase: hsd17b1; 17beta-estradiol 17-dehydrogenase / very-long-chain 3-oxoacyl-CoA reductase: hsd17b12a, hsd17b12b, hsd20b2; 17beta-estradiol 17-dehydrogenase / 3alpha(17beta)-hydroxysteroid dehydrogenase (NAD+): hsd17b2; 17beta-estradiol 17-dehydrogenase / 3alpha(17beta)-hydroxysteroid dehydrogenase (NAD+) / 3-oxoacyl-[acyl-carrier protein] reductase alpha subunit: hsd17b8; 17beta-estradiol 17-dehydrogenase / 3beta-hydroxysteroid 3-dehydrogenase: hsd17b7.
  Estriol <=> 16alpha-Hydroxyestrone. Estriol + NADP+ <=> 16alpha-Hydroxyestrone + NADPH + H+ (R04682, EC 1.1.1.62). Catalysed by 17beta-estradiol 17-dehydrogenase: hsd17b1; 17beta-estradiol 17-dehydrogenase / very-long-chain 3-oxoacyl-CoA reductase: hsd17b12a, hsd17b12b, hsd20b2; 17beta-estradiol 17-dehydrogenase / 3alpha(17beta)-hydroxysteroid dehydrogenase (NAD+): hsd17b2; 17beta-estradiol 17-dehydrogenase / 3alpha(17beta)-hydroxysteroid dehydrogenase (NAD+) / 3-oxoacyl-[acyl-carrier protein] reductase alpha subunit: hsd17b8; 17beta-estradiol 17-dehydrogenase / 3beta-hydroxysteroid 3-dehydrogenase: hsd17b7.
  Estriol => 16-Glucuronide-estriol. UDP-glucuronate + Estriol <=> UDP + 16-Glucuronide-estriol (R04683, EC 2.4.1.17). Catalysed by glucuronosyltransferase: 110167118, 110158398, 110158418, 110156125, 110156832, 110159890, 110160273, 110160274, 110173467, 110157018, 110173814, 110169249, 110168330.
  Estradiol-17beta => Estradiol-17beta 3-glucuronide. Estradiol-17beta + UDP-glucuronate <=> Estradiol-17beta 3-glucuronide + UDP (R03091, EC 2.4.1.17). Catalysed by glucuronosyltransferase: 110167118, 110158398, 110158418, 110156125, 110156832, 110159890, 110160273, 110160274, 110173467, 110157018, 110173814, 110169249, 110168330.
  Testosterone => Testosterone glucuronide. Testosterone + UDP-glucuronate <=> Testosterone glucuronide + UDP (R02502, EC 2.4.1.17). Catalysed by glucuronosyltransferase: 110167118, 110158398, 110158418, 110156125, 110156832, 110159890, 110160273, 110160274, 110173467, 110157018, 110173814, 110169249, 110168330.
  Dehydroepiandrosterone <=> 16alpha-Hydroxydehydroepiandrosterone. Dehydroepiandrosterone + H+ + Oxygen + NADPH <=> 16alpha-Hydroxydehydroepiandrosterone + NADP+ + H2O (R03408, EC 1.14.14.1). Catalysed by cytochrome P450 family 3 subfamily A: 110156796, 110158274.
  16alpha-Hydroxydehydroepiandrosterone => 16alpha-Hydroxyandrost-4-ene-3,17-dione. 16alpha-Hydroxyandrost-4-ene-3,17-dione + H+ + NADH <=> 16alpha-Hydroxydehydroepiandrosterone + NAD+ (R04678, EC 1.1.1.145, 5.3.3.1). Catalysed by 3beta-hydroxy-Delta5-steroid dehydrogenase / steroid Delta-isomerase: hsd3b1.
  Dehydroepiandrosterone => 7alpha-Hydroxydehydroepiandrosterone. Dehydroepiandrosterone + Oxygen + [Reduced NADPH---hemoprotein reductase] <=> 7alpha-Hydroxydehydroepiandrosterone + [Oxidized NADPH---hemoprotein reductase] + H2O (R08961, EC 1.14.14.23). Catalysed by cholesterol 7alpha-monooxygenase: cyp7a1 (110155719).
  Aldosterone => 11beta,21-Dihydroxy-3,20-oxo-5beta-pregnan-18-al. 11beta,21-Dihydroxy-3,20-oxo-5beta-pregnan-18-al + NADP+ <=> Aldosterone + NADPH + H+ (R03713, EC 1.3.1.3). Catalysed by 3-oxo-5-beta-steroid 4-dehydrogenase: 110168059, 110164799.
  Cortisone => 17alpha,21-Dihydroxy-5beta-pregnane-3,11,20-trione. 17alpha,21-Dihydroxy-5beta-pregnane-3,11,20-trione + NADP+ <=> Cortisone + NADPH + H+ (R02893, EC 1.3.1.3). Catalysed by 3-oxo-5-beta-steroid 4-dehydrogenase: 110168059, 110164799.
  Tetrahydrocorticosterone => 3alpha,21-Dihydroxy-5beta-pregnane-11,20-dione. Tetrahydrocorticosterone + NADP+ <=> 3alpha,21-Dihydroxy-5beta-pregnane-11,20-dione + NADPH + H+ (R04840, EC 1.1.1.146). Catalysed by corticosteroid 11-beta-dehydrogenase isozyme 1: 110174076, 110174094.

## Other genes on the map
  dhrs11a (110165106): dehydrogenase/reductase SDR family member 11 [K22970; EC 1.1.1.62, 1.1.1.270]
  110163629: dehydrogenase/reductase SDR family member 11-like [K22970; EC 1.1.1.62, 1.1.1.270]

## Compounds on the reference map, across all species
Cholesterol; Androstenedione; Progesterone; Estrone; Androsterone; Testosterone; 5alpha-Androstane-3,17-dione; Cortisol; Cortisone; Estradiol-17beta; 18-Hydroxycorticosterone; 17alpha-Hydroxyprogesterone; Dehydroepiandrosterone; Aldosterone; Pregnenolone; Corticosterone; 4-Methylpentanal; Estradiol-17alpha; Estrone 3-sulfate; 11-Deoxycorticosterone; 5alpha-Pregnane-3,20-dione; 11alpha-Hydroxyprogesterone; 5beta-Androstane-3,17-dione; Androstan-3alpha,17beta-diol; Dihydrotestosterone; 6beta-Hydroxy-17beta-estradiol; 20alpha-Hydroxy-4-pregnen-3-one; Androstenediol; Etiocholanolone; 17alpha,20alpha-Dihydroxypregn-4-en-3-one; Dehydroepiandrosterone sulfate; Testololactone; 17alpha-Hydroxypregnenolone; 16alpha-Hydroxydehydroepiandrosterone; 16alpha-Hydroxyandrost-4-ene-3,17-dione; Estriol; 11beta-Hydroxyandrost-4-ene-3,17-dione; Adrenosterone; 19-Hydroxyandrost-4-ene-3,17-dione; 7alpha-Hydroxytestosterone; 5beta-Dihydrotestosterone; 19-Hydroxytestosterone; 19-Oxotestosterone; 7alpha-Hydroxyandrost-4-ene-3,17-dione; 19-Oxoandrost-4-ene-3,17-dione; 2-Hydroxyestrone; 2-Methoxyestrone; 16alpha-Hydroxyestrone; 2-Hydroxyestradiol; 2-Methoxy-17beta-estradiol; 17alpha,21-Dihydroxy-5beta-pregnane-3,11,20-trione; Tetrahydrocortisone; Dihydrocortisol; Urocortisol; 11beta,21-Dihydroxy-3,20-oxo-5beta-pregnan-18-al; 3alpha,11beta,21-Trihydroxy-20-oxo-5beta-pregnan-18-al; 11beta,21-Dihydroxy-5beta-pregnane-3,20-dione; Tetrahydrocorticosterone; 21-Hydroxy-5beta-pregnane-3,11,20-trione; 3alpha,21-Dihydroxy-5beta-pregnane-11,20-dione; 5beta-Pregnane-3,20-dione; Pregnanolone; Cortolone; Cortol; 3alpha,20alpha,21-Trihydroxy-5beta-pregnan-11-one; Pregnanediol; 21-Hydroxypregnenolone; 17alpha,21-Dihydroxypregnenolone; 11-Deoxycortisol; 11beta,17alpha,21-Trihydroxypregnenolone; 11-Dehydrocorticosterone; 21-Deoxycortisol; 11beta-Hydroxyprogesterone; 17alpha,20alpha-Dihydroxycholesterol; 20alpha-Hydroxycholesterol; 20alpha,22beta-Dihydroxycholesterol; 22(R)-Hydroxycholesterol; Estradiol-17beta 3-glucuronide; 16-Glucuronide-estriol; Estradiol-17beta 3-sulfate; 2-Methoxyestrone 3-sulfate; 2-Methoxyestradiol-17beta 3-sulfate; 2-Methoxy-estradiol-17beta 3-glucuronide; 2-Methoxyestrone 3-glucuronide; Estrone glucuronide; Testosterone glucuronide; Androsterone glucuronide; Etiocholan-3alpha-ol-17-one 3-glucuronide; Allopregnanolone; Allotetrahydrodeoxycorticosterone; 7alpha-Hydroxypregnenolone; Aldosterone hemiacetal; 5alpha-Dihydrodeoxycorticosterone; 5alpha-Pregnan-20alpha-ol-3-one; 5alpha-Pregnane-3alpha,20alpha-diol; Cholesterol sulfate; 3beta-Hydroxypregn-5-en-20-one sulfate; 7alpha-Hydroxydehydroepiandrosterone; 11beta,17beta-Dihydroxy-4-androsten-3-one; 5alpha-Pregnan-17alpha-ol-3,20-dione; 5alpha-Pregnane-3alpha,17alpha-diol-20-one

## Modules complete in this genome
  Steroid hormone biosynthesis, cholesterol => pregnenolone => progesterone (M00107)
  C21-Steroid hormone biosynthesis, progesterone => cortisol/cortisone (M00109)
  C19/C18-Steroid hormone biosynthesis, pregnenolone => androstenedione => estrone (M00110)
  C19-Steroid hormone biosynthesis, pregnenolone => testosterone => dihydrotestosterone (M00976)

## Related pathways
  Steroid biosynthesis
